Pentose phosphate pathway in Janibacter alkaliphilus

Class: Carbohydrate degradation. Proteins placed by automatic annotation (unreviewed entries).

Sub-pathway: D-glyceraldehyde 3-phosphate and beta-D-fructose 6-phosphate from D-ribose 5-phosphate and D-xylulose 5-phosphate (non-oxidative stage)
Step 2 of 3: transaldolase (EC 2.2.1.2). Genes: tal (BJY28_002668, A0A852X5M4)
  D-sedoheptulose 7-phosphate + D-glyceraldehyde 3-phosphate = D-erythrose 4-phosphate + beta-D-fructose 6-phosphate [RHEA:17053]

Sub-pathway: D-ribulose 5-phosphate from D-glucose 6-phosphate (oxidative stage)
Step 1 of 3: glucose-6-phosphate dehydrogenase (NADP(+)) (EC 1.1.1.49); glucose-6-phosphate dehydrogenase [NAD(P)(+)] (EC 1.1.1.363). Genes: zwf (BJY28_001550, A0A852XF43), zwf (BJY28_002670, A0A852XIM9)
  D-glucose 6-phosphate + NADP(+) = 6-phospho-D-glucono-1,5-lactone + NADPH + H(+) [RHEA:15841]
Step 2 of 3: 6-phosphogluconolactonase (EC 3.1.1.31). Genes: pgl (BJY28_002672, A0A852XBT6)
  6-phospho-D-glucono-1,5-lactone + H2O = 6-phospho-D-gluconate + H(+) [RHEA:12556]
Step 3 of 3: phosphogluconate dehydrogenase (NADP(+)-dependent, decarboxylating) (EC 1.1.1.44). Genes: BJY28_001179 (A0A852X5M5)
  6-phospho-D-gluconate + NADP(+) = D-ribulose 5-phosphate + CO2 + NADPH [RHEA:10116]
